Glycine, serine and threonine metabolism - Balaenoptera musculus (blue whale)
KEGG pathway bmus00260
Organism: Balaenoptera musculus (blue whale) (Eukaryotes > Animals > Mammals > Artiodactyla)
Genes are placed on KEGG's reference pathway by orthology. The organism may not use every step.
Class: Metabolism > Amino acid metabolism

Serine is derived from 3-phospho-D-glycerate, an intermediate of glycolysis, and glycine is derived from serine. Threonine is an essential amino acid, which animals cannot synthesize. In bacteria and plants, threonine is derived from aspartate.

## Serine biosynthesis, glycerate-3P => serine (module M00020, complete in this genome)
Step 1: 3-Phospho-D-glycerate <=> 3-Phosphonooxypyruvate. 3-Phospho-D-glycerate + NAD+ <=> 3-Phosphonooxypyruvate + NADH + H+ (R01513, EC 1.1.1.95). Catalysed by D-3-phosphoglycerate dehydrogenase / 2-oxoglutarate reductase: PHGDH (118901349).
Step 2: 3-Phosphonooxypyruvate <=> O-Phospho-L-serine. O-Phospho-L-serine + 2-Oxoglutarate <=> 3-Phosphonooxypyruvate + L-Glutamate (R04173, EC 2.6.1.52). Catalysed by phosphoserine aminotransferase: 118896742.
Step 3: O-Phospho-L-serine => L-Serine. O-Phospho-L-serine + H2O <=> L-Serine + Orthophosphate (R00582, EC 3.1.3.3). Catalysed by phosphoserine phosphatase: PSPH (118882107).

## Betaine biosynthesis, choline => betaine (module M00555, complete in this genome)
Step 1: Choline => Betaine aldehyde. Choline + Acceptor <=> Betaine aldehyde + Reduced acceptor (R01025, EC 1.1.99.1). Catalysed by choline dehydrogenase: CHDH (118903386).
Step 2: Betaine aldehyde => Betaine. Betaine aldehyde + NAD+ + H2O <=> Betaine + NADH + 2 H+ (R02565, EC 1.2.1.8). Catalysed by aldehyde dehydrogenase family 7 member A1: 118892669, ALDH7A1 (118893577). Alternatively: Betaine aldehyde + NADP+ + H2O <=> Betaine + NADPH + 2 H+ (R02566, EC 1.2.1.8). Catalysed by aldehyde dehydrogenase family 7 member A1: 118892669, ALDH7A1.

## Glycine cleavage system (module M00621, complete in this genome)
Step 1: Glycine + Lipoylprotein <=> [Protein]-S8-aminomethyldihydrolipoyllysine + CO2 (R03425, EC 1.4.4.2). Catalysed by glycine cleavage system P protein (glycine dehydrogenase): GLDC (118896876).
Step 2: [Protein]-S8-aminomethyldihydrolipoyllysine + Tetrahydrofolate <=> Dihydrolipoylprotein + 5,10-Methylenetetrahydrofolate + Ammonia (R04125, EC 2.1.2.10). Catalysed by glycine cleavage system T protein (aminomethyltransferase): AMT (118903779).
Step 3: Dihydrolipoylprotein => Lipoylprotein. Dihydrolipoylprotein + NAD+ <=> Lipoylprotein + NADH + H+ (R03815, EC 1.8.1.4). Catalysed by dihydrolipoyl dehydrogenase: 118898130, DLD (118900721).
Step 4: From the substrate of step 2: Glycine + Tetrahydrofolate => Ammonia + 5,10-Methylenetetrahydrofolate. Glycine + Tetrahydrofolate + NAD+ <=> 5,10-Methylenetetrahydrofolate + Ammonia + CO2 + NADH + H+ (R01221, EC 1.4.1.27). Catalysed by glycine cleavage system P protein (glycine dehydrogenase): GLDC; dihydrolipoyl dehydrogenase: 118898130, DLD; glycine cleavage system T protein (aminomethyltransferase): AMT; glycine cleavage system H protein: GCSH (118885262), 118893345, 118887075, 118893621, 118901030, 118888495, 118894893, 118896135, 118902442, 118883331.

## Betaine metabolism, animals, betaine => glycine (module M00974, complete in this genome)
Step 1: Betaine => N,N-Dimethylglycine. Betaine + L-Homocysteine <=> N,N-Dimethylglycine + L-Methionine (R02821, EC 2.1.1.5). Catalysed by betaine-homocysteine S-methyltransferase: BHMT (118892398).
Step 2: N,N-Dimethylglycine => Sarcosine. N,N-Dimethylglycine + Tetrahydrofolate + Electron-transferring flavoprotein <=> Sarcosine + 5,10-Methylenetetrahydrofolate + Reduced electron-transferring flavoprotein (R01565, EC 1.5.8.4). Catalysed by dimethylglycine dehydrogenase: DMGDH (118892301).
Step 3: Sarcosine => Glycine. Sarcosine + Tetrahydrofolate + Electron-transferring flavoprotein <=> Glycine + 5,10-Methylenetetrahydrofolate + Reduced electron-transferring flavoprotein (R00611, EC 1.5.8.3). Catalysed by sarcosine dehydrogenase: SARDH (118896710).

## Cysteine biosynthesis, homocysteine + serine => cysteine (module M00338, complete in this genome)
Step 1: L-Serine + L-Homocysteine => L-Cystathionine. L-Serine + L-Homocysteine <=> L-Cystathionine + H2O (R01290, EC 4.2.1.22). Catalysed by cystathionine beta-synthase: CBS (118894704).
Step 2: L-Cystathionine <=> L-Cysteine. L-Cystathionine + H2O <=> L-Cysteine + Ammonia + 2-Oxobutanoate (R01001, EC 4.4.1.1). Catalysed by cystathionine gamma-lyase: CTH (118900928).

## Creatine pathway (module M00047, complete in this genome)
Step 1: L-Arginine => Guanidinoacetate. L-Arginine + Glycine <=> L-Ornithine + Guanidinoacetate (R00565, EC 2.1.4.1). Catalysed by glycine amidinotransferase: GATM (118890289).
Step 2: Guanidinoacetate => Creatine. S-Adenosyl-L-methionine + Guanidinoacetate <=> S-Adenosyl-L-homocysteine + Creatine (R01883, EC 2.1.1.2). Catalysed by guanidinoacetate N-methyltransferase: GAMT (118893576).
Step 3: Creatine => Phosphocreatine. ATP + Creatine <=> ADP + Phosphocreatine (R01881, EC 2.7.3.2). Catalysed by creatine kinase: CKB (118890781), 118891168, CKMT2 (118892734); creatine kinase M-type: CKM (118885561).
Step 4: Phosphocreatine => Creatinine. Phosphocreatine <=> Creatinine + Orthophosphate (R07420). Non-enzymatic.

## Further reactions
- Sarcosine => Glycine. Sarcosine + H2O + Oxygen <=> Glycine + Formaldehyde + Hydrogen peroxide (R00610, EC 1.5.3.1). Catalysed by sarcosine oxidase / L-pipecolate oxidase: PIPOX (118887340).
- Glycine <=> L-Serine. 5,10-Methylenetetrahydrofolate + Glycine + H2O <=> Tetrahydrofolate + L-Serine (R00945, EC 2.1.2.1). Catalysed by glycine hydroxymethyltransferase: SHMT1 (118886575), SHMT2 (118901928).
- L-Serine => Pyruvate. L-Serine <=> Pyruvate + Ammonia (R00220, EC 4.3.1.17, 4.3.1.19). Catalysed by L-serine/L-threonine ammonia-lyase: SDSL (118880237), SDS (118906913).
- L-Threonine <=> Glycine. L-Threonine <=> Glycine + Acetaldehyde (R00751, EC 4.1.2.48). Catalysed by threonine aldolase: 118887488.
- Glycine => Glyoxylate. Glycine + H2O + Oxygen <=> Glyoxylate + Ammonia + Hydrogen peroxide (R00366, EC 1.4.3.3). Catalysed by D-amino-acid oxidase: DAO (118880285).
- Glycine <=> Sarcosine. S-Adenosyl-L-methionine + Glycine <=> S-Adenosyl-L-homocysteine + Sarcosine (R00367, EC 2.1.1.20). Catalysed by glycine N-methyltransferase: 118903492.
- Glycine <=> L-2-Amino-3-oxobutanoic acid. Acetyl-CoA + Glycine <=> CoA + L-2-Amino-3-oxobutanoic acid (R00371, EC 2.3.1.29). Catalysed by glycine C-acetyltransferase: GCAT (118902674).
- Aminoacetone => Methylglyoxal. Aminoacetone + H2O + Oxygen <=> Methylglyoxal + Ammonia + Hydrogen peroxide (R02529, EC 1.4.3.21, 1.4.3.4). Catalysed by monoamine oxidase: MAOB (118888535), MAOA (118889164); primary-amine oxidase: AOC3 (118886222), AOC2 (118886223), 118886225.
- Glycine <=> Glyoxylate. Glycine + 2-Oxoglutarate <=> Glyoxylate + L-Glutamate (R00372, EC 2.6.1.44). Catalysed by alanine-glyoxylate transaminase / (R)-3-amino-2-methylpropionate-pyruvate transaminase: AGXT2 (118893637); alanine-glyoxylate transaminase / serine-glyoxylate transaminase / serine-pyruvate transaminase: AGXT (118898116).
- Glycine => 5-Aminolevulinate. Succinyl-CoA + Glycine <=> 5-Aminolevulinate + CoA + CO2 (R00830, EC 2.3.1.37). Catalysed by 5-aminolevulinate synthase: ALAS1 (118903846), ALAS2 (118889268).
- Glycine <=> L-Allothreonine. L-Allothreonine <=> Glycine + Acetaldehyde (R06171, EC 4.1.2.48). Catalysed by threonine aldolase: 118887488.
- L-Threonine => 2-Oxobutanoate. L-Threonine <=> 2-Oxobutanoate + Ammonia (R00996, EC 4.3.1.19). Catalysed by L-serine/L-threonine ammonia-lyase: SDSL, SDS.
- L-Threonine => L-2-Amino-3-oxobutanoic acid. L-Threonine + NAD+ <=> L-2-Amino-3-oxobutanoic acid + NADH + H+ (R01465, EC 1.1.1.103). Catalysed by threonine 3-dehydrogenase: 118896595.
- L-Serine <=> Hydroxypyruvate. L-Serine + Pyruvate <=> Hydroxypyruvate + L-Alanine (R00585, EC 2.6.1.51). Catalysed by alanine-glyoxylate transaminase / serine-glyoxylate transaminase / serine-pyruvate transaminase: AGXT.
- L-Serine <=> Glycine. L-Serine + Glyoxylate <=> Hydroxypyruvate + Glycine (R00588, EC 2.6.1.45). Catalysed by alanine-glyoxylate transaminase / serine-glyoxylate transaminase / serine-pyruvate transaminase: AGXT.
- L-Serine <=> D-Serine (R00589, EC 5.1.1.18). Catalysed by serine racemase: SRR (118886199).
- L-Serine => L-Cysteine. L-Serine + Hydrogen sulfide <=> L-Cysteine + H2O (R00891, EC 4.2.1.22). Catalysed by cystathionine beta-synthase: CBS.
- D-Glycerate <=> Hydroxypyruvate. D-Glycerate + NAD+ <=> Hydroxypyruvate + NADH + H+ (R01388, EC 1.1.1.81). Catalysed by glyoxylate/hydroxypyruvate reductase: GRHPR (118896801).
- D-Glycerate <=> Hydroxypyruvate. D-Glycerate + NADP+ <=> Hydroxypyruvate + NADPH + H+ (R01392, EC 1.1.1.79, 1.1.1.81). Catalysed by glyoxylate/hydroxypyruvate reductase: GRHPR.
- D-Glycerate => 2-Phospho-D-glycerate. D-Glycerate + ATP <=> 2-Phospho-D-glycerate + ADP (R08572, EC 2.7.1.165). Catalysed by glycerate 2-kinase: GLYCTK (118904149).
- 2-Phospho-D-glycerate <=> 3-Phospho-D-glycerate (R01518, EC 5.4.2.11). Catalysed by 2,3-bisphosphoglycerate-dependent phosphoglycerate mutase: PGAM2 (118900711), PGAM1 (118882603); bisphosphoglycerate/phosphoglycerate mutase: 118891256, BPGM (118901329).

## Compounds on the reference map, across all species
CO2; Ammonia; Pyruvate; Glycine; Glyoxylate; L-Aspartate; L-Serine; L-Tryptophan; L-Cysteine; Tetrahydrofolate; 2-Oxobutanoate; Choline; 5,10-Methylenetetrahydrofolate; Hydroxypyruvate; L-Threonine; 3-Phospho-D-glycerate; Sarcosine; D-Glycerate; L-Homoserine; Creatine; 5-Aminolevulinate; L-Aspartate 4-semialdehyde; Methylglyoxal; Betaine aldehyde; Guanidinoacetate; 2-Phospho-D-glycerate; Betaine; D-Serine; 1,3-Diaminopropane; O-Phospho-L-serine; N,N-Dimethylglycine; O-Phospho-L-homoserine; [Protein]-S8-aminomethyldihydrolipoyllysine; Aminoacetone; Lipoylprotein; L-Cystathionine; Phosphatidylserine; Dihydrolipoylprotein; 4-Phospho-L-aspartate; (R)-1-Aminopropan-2-ol; 3-Phosphonooxypyruvate; L-2,4-Diaminobutanoate; L-2-Amino-3-oxobutanoic acid; L-Allothreonine; Ectoine; N(gamma)-Acetyldiaminobutyrate; 5-Hydroxyectoine; N(alpha)-Acetyl-L-2,4-diaminobutyrate

## Modules complete in this genome
- Serine biosynthesis, glycerate-3P => serine (M00020)
- Cysteine biosynthesis, homocysteine + serine => cysteine (M00338)
- Creatine pathway (M00047)
- Betaine biosynthesis, choline => betaine (M00555)
- Glycine cleavage system (M00621)
- Betaine metabolism, animals, betaine => glycine (M00974)

## Related pathways
- Glycolysis / Gluconeogenesis; Citrate cycle (TCA cycle); Purine metabolism; Alanine, aspartate and glutamate metabolism; Cysteine and methionine metabolism; Valine, leucine and isoleucine biosynthesis; Arginine and proline metabolism; D-Amino acid metabolism; Glycerophospholipid metabolism; Sphingolipid metabolism; Pyruvate metabolism; Glyoxylate and dicarboxylate metabolism; Propanoate metabolism; Porphyrin metabolism; Sulfur metabolism
